Organism: Citrus clementina
Source: MapMan bin assignment (PLAZA 5.0)

Genes assigned to this bin (2):
- LOC18040363 (allene oxide synthase 1, chloroplastic)
- LOC18034674 (allene oxide synthase 3)

MapMan bin: Phytohormone action > jasmonic acid > biosynthesis > allene oxidase synthase (AOS)
Identifier: 11.7.1.3
Parent bin: Phytohormone action > jasmonic acid > biosynthesis
